TRNA-queuosine biosynthesis in Aquamicrobium defluvii

Class: tRNA modification. Proteins placed by automatic annotation (unreviewed entries).

Member: tRNA-guanosine(34) preQ1 transglycosylase (EC 2.4.2.29). Genes: tgt (DES43_111126, A0A011SRP0)
  7-aminomethyl-7-carbaguanine + guanosine(34) in tRNA = 7-aminomethyl-7-carbaguanosine(34) in tRNA + guanine [RHEA:24104]
Member: S-adenosylmethionine:tRNA ribosyltransferase-isomerase (EC 2.4.99.17). Genes: queA (DES43_111125, A0A011U7I3)
  7-aminomethyl-7-carbaguanosine(34) in tRNA + S-adenosyl-L-methionine = epoxyqueuosine(34) in tRNA + adenine + L-methionine + 2 H(+) [RHEA:32155]
Member: epoxyqueuosine reductase (EC 1.17.99.6). Genes: queG (DES43_102174, A0A011UTH9)
  epoxyqueuosine(34) in tRNA + AH2 = queuosine(34) in tRNA + A + H2O [RHEA:32159]
